One subsystem of Path2Models BMID000000142025, a genome-scale metabolic model of Collimonas fungivorans (strain Ter331): 1 reaction and 2 genes.
The model assigns no subsystems; reactions are grouped by the KEGG pathway of their KEGG reaction, so a group may be only a fragment of its pathway. Arrows are two-way because the pipeline did not curate directions.

1. sedoheptulose-7-phosphate:D-glyceraldehyde-3-phosphate glycolaldehydetransferase, EC 2.2.1.-, 2.2.1.1
   sedoheptulose 7-phosphate(2-) + 1-deoxy-1-imino-D-erythrose 4-phosphate ⇌ 3-amino-3-deoxy-D-fructose 6-phosphate + D-ribose 5-phosphate  (intracellular)
   Genes: CFU_1725 or CFU_3256

Genes: CFU_1725, CFU_3256

Subsystem: Biosynthesis of ansamycins